Naphthalene degradation - Rhizobium favelukesii
KEGG pathway rhl00626
Organism: Rhizobium favelukesii (Prokaryotes > Bacteria > Alphaproteobacteria > Rhizobium)
Genes are placed on KEGG's reference pathway by orthology. The organism may not use every step.
Class: Metabolism > Xenobiotics biodegradation and metabolism

[Reactions]
- 1-Hydroxymethylnaphthalene => 1-Naphthaldehyde. 1-Hydroxymethylnaphthalene + NAD+ <=> 1-Naphthaldehyde + NADH + H+ (R06917, EC 1.1.1.1). Catalysed by alcohol dehydrogenase: LPU83_1180; S-(hydroxymethyl)glutathione dehydrogenase / alcohol dehydrogenase: adhC (LPU83_2361), adhI (LPU83_2619); alcohol dehydrogenase, propanol-preferring: adh3 (LPU83_pLPU83c0787).
- (2-Naphthyl)methanol => 2-Naphthaldehyde. (2-Naphthyl)methanol + NAD+ <=> 2-Naphthaldehyde + NADH + H+ (R06927, EC 1.1.1.1). Catalysed by alcohol dehydrogenase: LPU83_1180; S-(hydroxymethyl)glutathione dehydrogenase / alcohol dehydrogenase: adhC, adhI; alcohol dehydrogenase, propanol-preferring: adh3.
